Acylglycerides metabolism in Panthera pardus
Subsystem of 9691 (GEMsforTrophicLevels), a genome-scale metabolic model of Panthera pardus. It holds 21 reactions and 38 genes.

1. HMR_0001, EC 3.1.1.34, 3.1.1.23
   chylomicron -> chylomicron remnant + 77243 TAG-chylomicron pool  (extracellular)
   Genes: MGLL or ABHD12 or LPL or GPIHBP1 or ABHD6 or SDC1
   Evidence: PMID 3942763, 1279089, 5057882, 8728311, 16200213

2. Lipoprotein Lipase (HMR_0002), EC 3.1.1.34
   H2O + TAG-chylomicron pool -> 1,2-diacylglycerol-chylomicron pool + fatty acid-chylomicron pool  (extracellular)
   Genes: LPL

3. Triacylglycerol Lipase (HMR_0003), EC 3.1.1.3
   1,2-diacylglycerol-chylomicron pool + H2O -> 1-acylglycerol-chylomicron pool + fatty acid-chylomicron pool  (extracellular)
   Genes: PNLIP or PNLIPRP3 or PNPLA2 or LIPE or AADAC or PNPLA4 or PNPLA3 or LIPG or LIPC or CEL or DAGLB or LOC109255386 or PNLIPRP1 or DAGLA or LOC109272948

4. HMR_0005, EC 3.1.1.23
   1-acylglycerol-chylomicron pool + H2O -> glycerol + fatty acid-chylomicron pool  (cytosol)
   Genes: MGLL or ABHD12 or ABHD6

5. HMR_0449, EC 1.1.5.3
   FAD + sn-glycerol-3-phosphate -> DHAP + FADH2  (mitochondria)
   Genes: GPD2
   Evidence: PMID 7821823, 8687421, 8163052

6. HMR_0668, EC 3.1.1.3
   1,2-diacylglycerol-LD-PI pool + H2O -> 1-acylglycerol-LD-PI pool + H+ + fatty acid pool  (cytosol)
   Genes: PNLIP or PNLIPRP3 or PNPLA2 or LIPE or AADAC or PNPLA4 or PNPLA3 or LIPG or LIPC or CEL or DAGLB or LOC109255386 or PNLIPRP1 or DAGLA or LOC109272948
   Evidence: PMID 11812220, 15224187

7. HMR_0683, EC 3.1.1.23
   1-acylglycerol-LD-PI pool + H2O -> glycerol + H+ + fatty acid pool  (cytosol)
   Genes: MGLL or ABHD12 or ABHD6
   Evidence: PMID 15272052, 8526865, 889853, 9341166

8. HMR_0669, EC 3.1.1.3
   1,2-diacylglycerol-LD-PC pool + H2O -> 1-acylglycerol-LD-PC pool + H+ + fatty acid pool  (cytosol)
   Genes: PNLIP or PNLIPRP3 or PNPLA2 or LIPE or AADAC or PNPLA4 or PNPLA3 or LIPG or LIPC or CEL or DAGLB or LOC109255386 or PNLIPRP1 or DAGLA or LOC109272948
   Evidence: PMID 11812220, 15224187

9. HMR_0680, EC 3.1.1.23
   1-acylglycerol-LD-PC pool + H2O -> glycerol + H+ + fatty acid pool  (cytosol)
   Genes: MGLL or ABHD12 or ABHD6
   Evidence: PMID 15272052, 8526865, 889853, 9341166

10. HMR_0670, EC 3.1.1.3
   1,2-diacylglycerol-LD-PE pool + H2O -> 1-acylglycerol-LD-PE pool + H+ + fatty acid pool  (cytosol)
   Genes: PNLIP or PNLIPRP3 or PNPLA2 or LIPE or AADAC or PNPLA4 or PNPLA3 or LIPG or LIPC or CEL or DAGLB or LOC109255386 or PNLIPRP1 or DAGLA or LOC109272948
   Evidence: PMID 11812220, 15224187

11. HMR_0681, EC 3.1.1.23
   1-acylglycerol-LD-PE pool + H2O -> glycerol + H+ + fatty acid pool  (cytosol)
   Genes: MGLL or ABHD12 or ABHD6
   Evidence: PMID 15272052, 8526865, 889853, 9341166

12. HMR_0671, EC 3.1.1.3
   1,2-diacylglycerol-LD-PS pool + H2O -> 1-acylglycerol-LD-PS pool + H+ + fatty acid pool  (cytosol)
   Genes: PNLIP or PNLIPRP3 or PNPLA2 or LIPE or AADAC or PNPLA4 or PNPLA3 or LIPG or LIPC or CEL or DAGLB or LOC109255386 or PNLIPRP1 or DAGLA or LOC109272948
   Evidence: PMID 11812220, 15224187

13. HMR_0682, EC 3.1.1.23
   1-acylglycerol-LD-PS pool + H2O -> glycerol + H+ + fatty acid pool  (cytosol)
   Genes: MGLL or ABHD12 or ABHD6
   Evidence: PMID 15272052, 8526865, 889853, 9341166

14. Triacylglycerol Lipase (HMR_0672), EC 3.1.1.3
   1,2-diacylglycerol-LD-SM pool + H2O -> 1-acylglycerol-LD-SM pool + H+ + fatty acid pool  (cytosol)
   Genes: PNLIP or PNLIPRP3 or PNPLA2 or LIPE or AADAC or PNPLA4 or PNPLA3 or LIPG or LIPC or CEL or DAGLB or LOC109255386 or PNLIPRP1 or DAGLA or LOC109272948
   Evidence: PMID 11812220, 15224187

15. HMR_0684, EC 3.1.1.23
   1-acylglycerol-LD-SM pool + H2O -> glycerol + H+ + fatty acid pool  (cytosol)
   Genes: MGLL or ABHD12 or ABHD6
   Evidence: PMID 15272052, 8526865, 889853, 9341166

16. HMR_7588, EC 2.3.1.42
   DHAP + acyl-CoA pool -> acylglycerone-phosphate + CoA  (cytosol)
   Genes: GNPAT

17. HMR_0604, EC 2.7.1.107
   1,2-diacylglycerol-LD-TAG pool + ATP -> ADP + H+ + phosphatidate-LD-TAG pool  (cytosol)
   Genes: DGKK or DGKH or DGKZ or DGKA or DGKB or DGKQ or DGKG or DGKD or DGKE or DGKI

18. HMR_0605, EC 2.3.1.20, 2.3.1.22
   1,2-diacylglycerol-LD-TAG pool + acyl-CoA pool -> CoA + TAG-LD pool  (cytosol)
   Genes: MOGAT3 or DGAT1 or DGAT2 or MOGAT2 or MOGAT1
   Evidence: PMID 9789033

19. HMR_0665, EC 3.1.1.3
   H2O + TAG-LD pool -> 1,2-diacylglycerol-LD-TAG pool + H+ + fatty acid pool  (cytosol)
   Genes: PNLIP or PNLIPRP3 or PNPLA2 or LIPE or AADAC or PNPLA4 or PNPLA3 or LIPG or LIPC or CEL or DAGLB or LOC109255386 or PNLIPRP1 or DAGLA or LOC109272948
   Evidence: PMID 11812220, 15224187

20. HMR_0667, EC 3.1.1.3
   1,2-diacylglycerol-LD-TAG pool + H2O -> 1-acylglycerol-LD-TG1 pool + H+ + fatty acid pool  (cytosol)
   Genes: PNLIP or PNLIPRP3 or PNPLA2 or LIPE or AADAC or PNPLA4 or PNPLA3 or LIPG or LIPC or CEL or DAGLB or LOC109255386 or PNLIPRP1 or DAGLA or LOC109272948
   Evidence: PMID 11812220, 15224187

21. HMR_0679, EC 3.1.1.23
   1-acylglycerol-LD-TG1 pool + H2O -> glycerol + H+ + fatty acid pool  (cytosol)
   Genes: MGLL or ABHD12 or ABHD6
   Evidence: PMID 15272052, 8526865, 889853, 9341166

Genes: MGLL, ABHD12, LPL, GPIHBP1, ABHD6, SDC1, PNLIP, PNLIPRP3, PNPLA2, LIPE, AADAC, PNPLA4, PNPLA3, LIPG, LIPC, CEL, DAGLB, LOC109255386, PNLIPRP1, DAGLA, LOC109272948, GPD2, DGKK, DGKH, DGKZ, DGKA, DGKB, DGKQ, DGKG, DGKD, DGKE, DGKI, MOGAT3, DGAT1, DGAT2, MOGAT2, MOGAT1, GNPAT